D-alanine biosynthesis in Manganibacter manganicus

Class: Amino-acid biosynthesis. Proteins placed by automatic annotation (unreviewed entries).

Sub-pathway: D-alanine from L-alanine
Step 1 of 1: alanine racemase (EC 5.1.1.1). Genes: BFN67_20810 (A0A1V8RNA6)
  L-alanine = D-alanine [RHEA:20249]
